Organism: Lachnoanaerobaculum saburreum F0468. Proteins placed by automatic annotation (unreviewed entries).

Sub-pathway: UDP-alpha-D-glucuronate from UDP-alpha-D-glucose
Step 1 of 1: UDP-glucose 6-dehydrogenase (EC 1.1.1.22). Genes: HMPREF9970_3036 (I0R5S0)
  UDP-alpha-D-glucose + 2 NAD(+) + H2O = UDP-alpha-D-glucuronate + 2 NADH + 3 H(+) [RHEA:23596]

Pathway: UDP-alpha-D-glucuronate biosynthesis (nucleotide-sugar biosynthesis) in Lachnoanaerobaculum saburreum F0468.
